Pathway: Flagellar assembly - Radiobacillus deserti
KEGG pathway aqt02040
Organism: Radiobacillus deserti (Prokaryotes > Bacteria > Bacilli > Radiobacillus)
Projected from a reference pathway through KEGG orthologs, so not all of it need apply to this organism.
Class: Cellular Processes > Cell motility

[Genes]
fliE (FN924_08315): flagellar hook-basal body complex protein FliE [K02408]
fliF (FN924_08320): flagellar basal body M-ring protein FliF [K02409]
fliG (FN924_08325): flagellar motor switch protein FliG [K02410]
fliH (FN924_08330): flagellar assembly protein FliH [K02411]
fliI (FN924_08335): flagellar protein export ATPase FliI [K02412; EC 7.4.2.8]
fliJ (FN924_08340): flagellar export protein FliJ [K02413]
FN924_08350: hypothetical protein [K02414]
fliL (FN924_08375): flagellar basal body-associated protein FliL [K02415]
fliM (FN924_08380): flagellar motor switch protein FliM [K02416]
fliY (FN924_08385): flagellar motor switch phosphatase FliY [K02417]
fliO (FN924_08395): flagellar biosynthetic protein FliO [K02418]
fliP (FN924_08400): flagellar type III secretion system pore protein FliP [K02419]
fliQ (FN924_08405): flagellar biosynthesis protein FliQ [K02420]
fliR (FN924_08410): flagellar type III secretion system protein FliR [K02421]
flhA (FN924_08420): flagellar biosynthesis protein FlhA [K02400]
flhB (FN924_08415): flagellar biosynthesis protein FlhB [K02401]
flgB (FN924_08305): flagellar basal body rod protein FlgB [K02387]
flgC (FN924_08310): flagellar basal body rod protein FlgC [K02388]
flgD (FN924_08355): flagellar hook assembly protein FlgD [K02389]
flgG (FN924_08365): flagellar basal body rod protein FlgG [K02390]
FN924_16475: flagellar hook-basal body protein [K02391]
FN924_16470: flagellar hook-basal body protein [K02392]
flgL (FN924_14465): flagellar hook-associated protein FlgL [K02397]
FN924_14445: flagellin [K02406]
FN924_14410: flagellar hook protein FliD [K02407]
fliS (FN924_14405): flagellar export chaperone FliS [K02422]
FN924_14400: flagellar protein FliT [K02423]
motP (FN924_12265): flagellar motor protein MotP [K02556]
motA (FN924_13150): flagellar motor stator protein MotA [K02556]
motB (FN924_12260): flagellar motor protein MotB [K02557]
motB (FN924_13145): flagellar motor protein MotB [K02557]
flgM (FN924_14480): flagellar biosynthesis anti-sigma factor FlgM [K02398]
FN924_03510: transporter substrate-binding domain-containing protein [K02424]
FN924_01695: amino acid ABC transporter substrate-binding protein [K02424]
rpoD (FN924_10825): RNA polymerase sigma factor RpoD [K03086]
rpoN (FN924_14070): RNA polymerase factor sigma-54 [K03092]
FN924_08460: FliA/WhiG family RNA polymerase sigma factor [K02405]
